Organism: Medicago truncatula
Source: MapMan bin assignment (PLAZA 5.0)

ATP-dependent phosphofructokinase (2):
Medtr8g069040, Medtr5g032570

Fructose-1,6-bisphosphate aldolase (4):
Medtr1g109200, Medtr4g057670, Medtr4g071860, Medtr4g071880

Triosephosphate isomerase (1):
Medtr7g103020

Glyceraldehyde 3-phosphate dehydrogenase (1):
Medtr2g065470

Phosphoglycerate kinase (1):
Medtr2g066110

Phosphoglycerate mutase (2):
Medtr3g074040, Medtr8g091330

Enolase (1):
Medtr2g056190

Pyruvate kinase (5):
Medtr1g076540, Medtr1g099360, Medtr1g105965, Medtr5g014140, Medtr6g034195

MapMan bin: Carbohydrate metabolism > plastidial glycolysis
Identifier: 3.12
Parent bin: Carbohydrate metabolism
Child terms with annotated genes: Carbohydrate metabolism > plastidial glycolysis > ATP-dependent phosphofructokinase (2); Carbohydrate metabolism > plastidial glycolysis > fructose-1,6-bisphosphate aldolase (4); Carbohydrate metabolism > plastidial glycolysis > triosephosphate isomerase (1); Carbohydrate metabolism > plastidial glycolysis > glyceraldehyde 3-phosphate dehydrogenase (1); Carbohydrate metabolism > plastidial glycolysis > phosphoglycerate kinase (1); Carbohydrate metabolism > plastidial glycolysis > phosphoglycerate mutase (2); Carbohydrate metabolism > plastidial glycolysis > enolase (1); Carbohydrate metabolism > plastidial glycolysis > pyruvate kinase (5)
